Organism: Rubrivivax gelatinosus IL144, genome GCF_000284255.1 (Betaproteobacteria); 8 of 16 orthologous groups of one pathway present.

- RpoA, DNA-directed RNA polymerase, alpha subunit/40 kD subunit (COG0202): RGE_RS01745 (WP_014426577.1, 328 aa)
- RpoB, DNA-directed RNA polymerase, beta subunit/140 kD subunit (COG0085): RGE_RS01570 (WP_014426553.1, 1373 aa)
- RpoC, DNA-directed RNA polymerase, beta' subunit/160 kD subunit (COG0086): RGE_RS01575 (WP_014426554.1, 1409 aa)
- RpoD, DNA-directed RNA polymerase, sigma subunit (sigma70/sigma32) (COG0568): RGE_RS13150 (WP_014428907.1, 731 aa), RGE_RS16225 (WP_014429533.1, 322 aa), RGE_RS20350 (WP_014430361.1, 306 aa)
- RpoE, DNA-directed RNA polymerase specialized sigma subunit, sigma24 family (COG1595): RGE_RS00930 (WP_014426427.1, 296 aa), RGE_RS03410 (WP_014426914.1, 159 aa), RGE_RS09245 (WP_014428094.1, 162 aa), RGE_RS13680 (WP_014429008.1, 188 aa), RGE_RS14825 (WP_014429247.1, 172 aa), RGE_RS14840 (WP_014429250.1, 167 aa), RGE_RS14855 (WP_014429253.1, 166 aa), RGE_RS14870 (WP_014429256.1, 169 aa), RGE_RS14915 (WP_014429265.1, 161 aa), RGE_RS17250 (WP_014429733.1, 184 aa), RGE_RS18580 (WP_014429997.1, 210 aa), RGE_RS20055 (WP_014430293.1, 202 aa)
- RpoN, DNA-directed RNA polymerase specialized sigma subunit, sigma54 homolog (COG1508): RGE_RS12255 (WP_231384681.1, 473 aa), RGE_RS22465 (WP_014430786.1, 501 aa)
- RpoZ, DNA-directed RNA polymerase, subunit K/omega (COG1758): RGE_RS17395 (WP_009858930.1, 67 aa)
- FliA, DNA-directed RNA polymerase specialized sigma subunit (COG1191): RGE_RS08430 (WP_014427919.1, 237 aa), RGE_RS09615 (WP_014428176.1, 241 aa), RGE_RS22430 (WP_014430778.1, 305 aa)
Not found in this genome: RpoE (COG3343), RpoEps (COG5503), RpoF (COG1460), RPB5 (COG2012), RPB7 (COG1095), RPB9 (COG1594), RPB11 (COG1761), RPC10 (COG1996)

Pathway or system: RNA polymerase.
